# Vancomycin resistance - Citrobacter werkmanii
KEGG pathway cwe01502
Organism: Citrobacter werkmanii (Prokaryotes > Bacteria > Enterobacteria > Citrobacter)
Projected from a reference pathway through KEGG orthologs, so not all of it need apply to this organism.
Class: Human Diseases > Drug resistance: antimicrobial

Vancomycin (VCM) is a glycopeptide antibiotic agent that inhibits the synthesis of peptidolgycan in the production of bacterial cell walls. It is active in most Gram-positive bacteria and acts by binding to the D-Ala-D-Ala C-terminus of pentapeptide, thus blocking the addition of subunits to the peptidoglycan backbone. The resistance to VCM was first described among enterococci in the late 1980s in Europe. Subsequently, vancomycin-resistant enteococci (VRE) have been observed in many countries. The genes encoding resistance are carried on plasmids that can tranfer themselves from cell to cell and on tranponsons that can jump from plamids to the chromosome. Up to now, at least six resistance operon types are characterized, namely VanA, VanB, VanC, VanD, VanE and VanG. The VanA and VanB operons are detected on plasmids or in the chromosome, whereas the rest are found in the chromosome. In addition, Streptomyces, which is non-pathogenic, non-glycopeptide-producing actinomycete, also shows high-level resistance to VCM. In Streptomyces, novel genes (vanK and vanJ) are characterized with no counterparts found in the resistance clusters of pathogenic bacteria. The expression of vancomycin resistance pathway is induced by the VanS-VanR two component system, and D-Ala-D-Lac or D-Ala-D-Ser dipsipeptides are formed in place of D-Ala-D-Ala dipeptide. Thus, VCM cannot bind to pentadepsipeptide[D-Lac] or pentadepsipeptide[D-Ser]. The D-Ala-D-Lac variation shows high levels of resistance to VCM, especially in VanA type, wheras the D-Ala-D-Ser variation shows low levels of resistance. The modified pepidoglycan can interact with cross-linking enzymes (PBPs), thus cell wall is successfully formed.

Genes
- CO701_10410: D-alanyl-D-alanine dipeptidase [K08641; EC 3.4.13.22]
- ddl (CO701_17945): D-alanine--D-alanine ligase [K01921; EC 6.3.2.4]
- CO701_16845: D-alanine--D-alanine ligase [K01921; EC 6.3.2.4]
- alr (CO701_20365): alanine racemase [K01775; EC 5.1.1.1]
- alr (CO701_08510): alanine racemase [K01775; EC 5.1.1.1]
- CO701_17975: UDP-N-acetylmuramoyl-tripeptide--D-alanyl-D-alanine ligase [K01929; EC 6.3.2.10]
- CO701_17970: phospho-N-acetylmuramoyl-pentapeptide-transferase [K01000; EC 2.7.8.13]
- murG (CO701_17955): undecaprenyldiphospho-muramoylpentapeptide beta-N-acetylglucosaminyltransferase [K02563; EC 2.4.1.227]
